Propanoate metabolism in Oceanobacillus damuensis PT 20
Subsystem of EMBL GEMs Oceanobacillus damuensis PT 20, a genome-scale metabolic model of Oceanobacillus damuensis PT 20. It holds 3 reactions and 6 genes.
The model file names no subsystems; reactions are grouped by the subsystem or pathway that their identifiers have in BiGG, VMH, KEGG or MetaCyc, so a group may be only a fragment of its pathway.

1. Acetyl-CoA synthase (propionate) (ACS2), EC 6.2.1.17
   ATP + CoA + Propionate (n-C3:0) => AMP + Propanoyl-CoA + Diphosphate  (cytosol)
   Genes: WP_067726921.1 or WP_084268720.1

2. Propionyl-CoA carboxylase (PPCOAC), EC 6.4.1.3
   ATP + Bicarbonate + Propanoyl-CoA => ADP + H+ + (S)-Methylmalonyl-CoA + Phosphate  (cytosol)
   Genes: WP_067728151.1 or WP_067730334.1 or (WP_067728151.1 and WP_067730330.1)

3. (S)-Methylmalonate semialdehyde:NAD+ oxidoreductase (CoA-propanoylating) (MMTSAO), EC 1.2.1.27
   CoA + NAD+ + (S)-Methylmalonate semialdehyde => CO2 + NADH + Propanoyl-CoA  (cytosol)
   Genes: WP_067726126.1

Genes: WP_067726921.1, WP_084268720.1, WP_067726126.1, WP_067728151.1, WP_067730334.1, WP_067730330.1